Pathway: O-Antigen repeat unit biosynthesis - Chitinophaga agri
KEGG pathway chih00542
Organism: Chitinophaga agri (Prokaryotes > Bacteria > Bacteroidota > Chitinophaga)
The steps and any description are KEGG's general ones. This genome's genes are matched to them by orthology.
Class: Metabolism > Glycan biosynthesis and metabolism

Genes
  GWR21_17610: undecaprenyl/decaprenyl-phosphate alpha-N-acetylglucosaminyl 1-phosphate transferase [K02851; EC 2.7.8.33, 2.7.8.35]
